# Cysteine and methionine metabolism - Ectopseudomonas mendocina ymp
KEGG pathway pmy00270
Organism: Ectopseudomonas mendocina ymp (Prokaryotes > Bacteria > other Gammaproteobacteria > Ectopseudomonas)
The steps and any description are KEGG's general ones. This genome's genes are matched to them by orthology.
Class: Metabolism > Amino acid metabolism

Cysteine and methionine are sulfur-containing amino acids. Cysteine is synthesized from serine through different pathways in different organism groups. In bacteria and plants, cysteine is converted from serine (via acetylserine) by transfer of hydrogen sulfide. In animals, methionine-derived homocysteine is used as sulfur source and its condensation product with serine (cystathionine) is converted to cysteine. Cysteine is metabolized to pyruvate in multiple routes. Methionine is an essential amino acid, which animals cannot synthesize. In bacteria and plants, methionine is synthesized from aspartate. S-Adenosylmethionine (SAM), synthesized from methionine and ATP, is a methyl group donor in many important transfer reactions including DNA methylation for regulation of gene expression. SAM may also be used to regenerate methionine in the methionine salvage pathway.

Cysteine biosynthesis, serine => cysteine (module M00021, complete in this genome)
1) L-Serine <=> O-Acetyl-L-serine. L-Serine + Acetyl-CoA <=> O-Acetyl-L-serine + CoA (R00586, EC 2.3.1.30). Catalysed by serine O-acetyltransferase: Pmen_3513.
2) O-Acetyl-L-serine + Hydrogen sulfide => L-Cysteine. O-Acetyl-L-serine + Hydrogen sulfide <=> L-Cysteine + Acetate (R00897, EC 2.5.1.47). Catalysed by cysteine synthase: Pmen_1790.

Methionine biosynthesis, aspartate => homoserine => methionine (module M00017, partly present)
1) L-Aspartate => 4-Phospho-L-aspartate. ATP + L-Aspartate <=> ADP + 4-Phospho-L-aspartate (R00480, EC 2.7.2.4). Catalysed by aspartate kinase: Pmen_2902.
2) 4-Phospho-L-aspartate => L-Aspartate 4-semialdehyde. L-Aspartate 4-semialdehyde + Orthophosphate + NADP+ <=> 4-Phospho-L-aspartate + NADPH + H+ (R02291, EC 1.2.1.11). Catalysed by aspartate-semialdehyde dehydrogenase: Pmen_2720.
3) L-Aspartate 4-semialdehyde <=> L-Homoserine. L-Homoserine + NAD+ <=> L-Aspartate 4-semialdehyde + NADH + H+ (R01773, EC 1.1.1.3). Catalysed by homoserine dehydrogenase: Pmen_3394, Pmen_2012. Alternatively: L-Homoserine + NADP+ <=> L-Aspartate 4-semialdehyde + NADPH + H+ (R01775, EC 1.1.1.3). Catalysed by homoserine dehydrogenase: Pmen_3394, Pmen_2012.
4) L-Homoserine <=> O-Succinyl-L-homoserine. Succinyl-CoA + L-Homoserine <=> CoA + O-Succinyl-L-homoserine (R01777, EC 2.3.1.46). Catalysed by homoserine O-acetyltransferase/O-succinyltransferase: Pmen_4155.
5) O-Succinyl-L-homoserine => L-Cystathionine. Reaction R03260. No gene is listed for this step.
6) From the product of step 3: L-Homoserine => O-Phospho-L-homoserine. Reaction R01771. No gene is listed for this step.
7) O-Phospho-L-homoserine => L-Cystathionine. Reaction R13363. No gene is listed for this step.
8) L-Cystathionine => L-Homocysteine. Reaction R01286. No gene is listed for this step.
9) L-Homocysteine => L-Methionine. 5-Methyltetrahydrofolate + L-Homocysteine <=> Tetrahydrofolate + L-Methionine (R00946, EC 2.1.1.13). Catalysed by 5-methyltetrahydrofolate--homocysteine methyltransferase: Pmen_2159. Alternatively: 5-Methyltetrahydropteroyltri-L-glutamate + L-Homocysteine <=> Tetrahydropteroyltri-L-glutamate + L-Methionine (R04405, EC 2.1.1.14). Catalysed by 5-methyltetrahydropteroyltriglutamate--homocysteine methyltransferase: Pmen_1683.

Methionine degradation (module M00035, partly present)
1) L-Methionine => S-Adenosyl-L-methionine. Orthophosphate + Diphosphate + S-Adenosyl-L-methionine <=> ATP + L-Methionine + H2O (R00177, EC 2.5.1.6). Catalysed by S-adenosylmethionine synthetase: Pmen_0454.
2) S-Adenosyl-L-methionine => S-Adenosyl-L-homocysteine. S-Adenosyl-L-methionine + DNA cytosine <=> S-Adenosyl-L-homocysteine + 5-Methylcytosine in DNA (R04858, EC 2.1.1.37). Catalysed by DNA (cytosine-5)-methyltransferase 1: Pmen_4036.
3) S-Adenosyl-L-homocysteine => L-Homocysteine. S-Adenosyl-L-homocysteine + H2O <=> Adenosine + L-Homocysteine (R00192, EC 3.13.2.1). Catalysed by adenosylhomocysteinase: Pmen_0449.
4) L-Serine + L-Homocysteine => L-Cystathionine. Reaction R01290. No gene is listed for this step.

Further reactions
5'-Methylthioadenosine => S-Methyl-5-thio-D-ribose 1-phosphate. 5'-Methylthioadenosine + Orthophosphate <=> Adenine + S-Methyl-5-thio-D-ribose 1-phosphate (R01402, EC 2.4.2.28). Catalysed by purine-nucleoside/S-methyl-5'-thioadenosine phosphorylase / adenosine deaminase: Pmen_0970.
S-Methyl-5-thio-D-ribose 1-phosphate <=> S-Methyl-5-thio-D-ribulose 1-phosphate (R04420, EC 5.3.1.23). Catalysed by methylthioribose-1-phosphate isomerase: Pmen_1847.
1,2-Dihydroxy-5-(methylthio)pent-1-en-3-one => 4-Methylthio-2-oxobutanoic acid. 1,2-Dihydroxy-5-(methylthio)pent-1-en-3-one + Oxygen <=> 4-Methylthio-2-oxobutanoic acid + Formate (R07364, EC 1.13.11.54). Catalysed by 1,2-dihydroxy-3-keto-5-methylthiopentene dioxygenase: Pmen_1884.
4-Methylthio-2-oxobutanoic acid => L-Methionine. 4-Methylthio-2-oxobutanoic acid + L-Glutamate <=> L-Methionine + 2-Oxoglutarate (R07396, EC 2.6.1.57). Catalysed by aromatic-amino-acid transaminase: Pmen_2738.
5'-Methylthioadenosine => 5'-S-Methyl-5'-thioinosine. 5'-Methylthioadenosine + H2O <=> 5'-S-Methyl-5'-thioinosine + Ammonia (R09660, EC 3.5.4.31). Catalysed by 5-methylthioadenosine/S-adenosylhomocysteine deaminase: Pmen_1846.
5'-S-Methyl-5'-thioinosine => S-Methyl-5-thio-D-ribose 1-phosphate. 5'-S-Methyl-5'-thioinosine + Orthophosphate <=> Hypoxanthine + S-Methyl-5-thio-D-ribose 1-phosphate (R09668, EC 2.4.2.44). Catalysed by 5'-methylthioinosine phosphorylase: Pmen_1591.
1,2-Dihydroxy-5-(methylthio)pent-1-en-3-one => 3-(Methylthio)propanoate. 1,2-Dihydroxy-5-(methylthio)pent-1-en-3-one + Oxygen <=> 3-(Methylthio)propanoate + Formate + CO (R07363, EC 1.13.11.53). Catalysed by 1,2-dihydroxy-3-keto-5-methylthiopentene dioxygenase: Pmen_1884.
S-Inosyl-L-homocysteine => S-Adenosyl-L-homocysteine. S-Adenosyl-L-homocysteine + H2O <=> S-Inosyl-L-homocysteine + Ammonia (R00193, EC 3.5.4.28). Catalysed by 5-methylthioadenosine/S-adenosylhomocysteine deaminase: Pmen_1846.
L-Homoserine => O-Acetyl-L-homoserine. Acetyl-CoA + L-Homoserine <=> CoA + O-Acetyl-L-homoserine (R01776, EC 2.3.1.31). Catalysed by homoserine O-acetyltransferase/O-succinyltransferase: Pmen_4155.
2-Oxobutanoate <=> (S)-2-Aminobutanoate. (S)-2-Aminobutanoate + 2-Oxoglutarate <=> 2-Oxobutanoate + L-Glutamate (R10991, EC 2.6.1.42). Catalysed by branched-chain amino acid aminotransferase: Pmen_0578.
(S)-2-Aminobutanoate => gamma-L-Glutamyl-L-2-aminobutyrate. ATP + L-Glutamate + (S)-2-Aminobutanoate <=> ADP + Orthophosphate + gamma-L-Glutamyl-L-2-aminobutyrate (R10993, EC 6.3.2.2). Catalysed by glutamate---cysteine ligase: Pmen_0356.
gamma-L-Glutamyl-L-2-aminobutyrate => Ophthalmate. ATP + gamma-L-Glutamyl-L-2-aminobutyrate + Glycine <=> ADP + Orthophosphate + Ophthalmate (R10994, EC 6.3.2.3). Catalysed by glutathione synthase: Pmen_0402.
O-Succinyl-L-homoserine => L-Homocysteine. O-Succinyl-L-homoserine + Hydrogen sulfide <=> L-Homocysteine + Succinate (R01288, EC 2.5.1.-). Catalysed by O-succinylhomoserine sulfhydrylase: Pmen_2710.
3-Sulfino-L-alanine => 3-Sulfinylpyruvate. 3-Sulfino-L-alanine + 2-Oxoglutarate <=> 3-Sulfinylpyruvate + L-Glutamate (R02619, EC 2.6.1.1). Catalysed by aspartate aminotransferase: Pmen_3114.
Mercaptopyruvate => Pyruvate. Mercaptopyruvate + Thioredoxin <=> Hydrogen sulfide + Pyruvate + Thioredoxin disulfide (R03105, EC 2.8.1.2). Catalysed by thiosulfate/3-mercaptopyruvate sulfurtransferase: Pmen_1769, Pmen_0622, Pmen_4335.
L-Cysteine <=> Mercaptopyruvate. L-Cysteine + 2-Oxoglutarate <=> Mercaptopyruvate + Glutamate (R00896, EC 2.6.1.1). Catalysed by aspartate aminotransferase: Pmen_3114.
L-Cysteate <=> 3-Sulfopyruvate. L-Cysteate + 2-Oxoglutarate <=> 3-Sulfopyruvate + L-Glutamate (R02433, EC 2.6.1.1). Catalysed by aspartate aminotransferase: Pmen_3114.
D-Cysteine => Pyruvate. D-Cysteine + H2O <=> Hydrogen sulfide + Ammonia + Pyruvate (R01874, EC 4.4.1.15). Catalysed by D-cysteine desulfhydrase: Pmen_2010.
L-Serine => Dehydroalanine. L-Serine <=> Dehydroalanine + H2O (R00590, EC 4.3.1.17). Catalysed by L-serine dehydratase: Pmen_4547.
O-Phospho-L-serine <=> 3-Phosphonooxypyruvate. O-Phospho-L-serine + 2-Oxoglutarate <=> 3-Phosphonooxypyruvate + L-Glutamate (R04173, EC 2.6.1.52). Catalysed by phosphoserine aminotransferase: Pmen_1849.
3-Phosphonooxypyruvate <=> 3-Phospho-D-glycerate. 3-Phospho-D-glycerate + NAD+ <=> 3-Phosphonooxypyruvate + NADH + H+ (R01513, EC 1.1.1.95). Catalysed by D-3-phosphoglycerate dehydrogenase / 2-oxoglutarate reductase: Pmen_4232.
O-Phospho-L-serine => L-Cysteine. O-Phospho-L-serine + Hydrogen sulfide <=> L-Cysteine + Orthophosphate (R07274, EC 2.5.1.47). Catalysed by cysteine synthase: Pmen_1790.
1-Aminocyclopropane-1-carboxylate => 2-Oxobutanoate. 1-Aminocyclopropane-1-carboxylate + H2O <=> 2-Oxobutanoate + Ammonia (R00997, EC 3.5.99.7). Catalysed by 1-aminocyclopropane-1-carboxylate deaminase: Pmen_2947.
O-Acetyl-L-serine => S-Sulfo-L-cysteine. O-Acetyl-L-serine + Thiosulfate <=> S-Sulfo-L-cysteine + Acetate (R03132, EC 2.5.1.144). Catalysed by S-sulfo-L-cysteine synthase (O-acetyl-L-serine-dependent): Pmen_1733.
L-Methionine S-oxide => L-Methionine. L-Methionine + Thioredoxin disulfide + H2O <=> L-Methionine S-oxide + Thioredoxin (R02025, EC 1.8.4.14). Catalysed by L-methionine (R)-S-oxide reductase: Pmen_1913.

Compounds on the reference map, across all species
S-Adenosyl-L-methionine; S-Adenosyl-L-homocysteine; Pyruvate; L-Alanine; L-Aspartate; Glutathione; Sulfate; L-Serine; L-Methionine; Sulfite; L-Cysteine; 2-Oxobutanoate; L-Homocysteine; 5'-Methylthioadenosine; 3-Phospho-D-glycerate; L-Homoserine; Hydrogen sulfide; Methanethiol; L-Aspartate 4-semialdehyde; L-Cystine; L-Cysteate; 3-Sulfino-L-alanine; D-Cysteine; Mercaptopyruvate; O-Acetyl-L-serine; O-Phospho-L-serine; O-Acetyl-L-homoserine; O-Succinyl-L-homoserine; S-Adenosylmethioninamine; 4-Methylthio-2-oxobutanoic acid; 1-Aminocyclopropane-1-carboxylate; L-Homocystine; Thiocysteine; Dehydroalanine; L-Cystathionine; (S)-2-Aminobutanoate; L-Methionine S-oxide; 4-Phospho-L-aspartate; 5-Methylthio-D-ribose; N-Formylmethionine; 3-Phosphonooxypyruvate; S-Inosyl-L-homocysteine; S-Ribosyl-L-homocysteine; S-Methyl-5-thio-D-ribose 1-phosphate; S-Methyl-5-thio-D-ribulose 1-phosphate; Nicotianamine; Aminoacyl-L-methionine; S-Glutathionyl-L-cysteine; 3-Sulfinylpyruvate; 3-Sulfopyruvate; 3-Mercaptolactate; S-Sulfo-L-cysteine; Ethylene; 3-(Methylthio)propanoate; Sulfur dioxide; 1-Deoxy-D-xylulose 5-phosphate; HSO3-; (S)-3-Sulfolactate; (2R)-3-Sulfolactate; 1,2-Dihydroxy-5-(methylthio)pent-1-en-3-one; 2,3-Diketo-5-methylthiopentyl-1-phosphate; 2-Hydroxy-3-keto-5-methylthiopentenyl-1-phosphate; N-Acyl-L-homoserine lactone; 5'-S-Methyl-5'-thioinosine; gamma-L-Glutamyl-L-2-aminobutyrate; Ophthalmate; S-Methyl-1-thio-D-xylulose 5-phosphate

Modules complete in this genome
Cysteine biosynthesis, serine => cysteine (M00021)

Related pathways
Glycolysis / Gluconeogenesis; Alanine, aspartate and glutamate metabolism; Glycine, serine and threonine metabolism; Valine, leucine and isoleucine biosynthesis; Taurine and hypotaurine metabolism; Glutathione metabolism; Pyruvate metabolism; Propanoate metabolism; Pantothenate and CoA biosynthesis; Terpenoid backbone biosynthesis; Sulfur metabolism
